One subsystem of ecModel_batch_curated (Yeast-Species-GEMs, ec_Kluyveromyces_lactis_GEM), a genome-scale metabolic model of Kluyveromyces lactis: 19 reactions and 13 genes.

- acetaldehyde + H2O + NAD → acetate + 2 H+ + NADH in the mitochondrion. aldehyde dehydrogenase (acetylaldehyde, NAD) (EC 1.2.1.5), encoded by ALD4.
- acetaldehyde + H2O + NADP(+) → acetate + 2 H+ + NADPH in the mitochondrion. aldehyde dehydrogenase (acetylaldehyde, NADP) (EC 1.2.1.5), encoded by ALD5 or ALD4.
- H2O + indol-3-ylacetaldehyde + NAD → 2 H+ + indole-3-acetate + NADH in the mitochondrion. aldehyde dehydrogenase (indole-3-acetaldehyde, NAD) (EC 1.2.1.5), encoded by ALD4.
- H2O + indol-3-ylacetaldehyde + NADP(+) → 2 H+ + indole-3-acetate + NADPH in the mitochondrion. aldehyde dehydrogenase (indole-3-acetaldehyde, NADP) (EC 1.2.1.5), encoded by ALD5 or ALD4.
- 4-aminobutanal + H2O + NAD → gamma-aminobutyrate + 2 H+ + NADH in the mitochondrion. Aminobutyraldehyde dehydrogenase (EC 1.2.1.5), encoded by ALD4.
- H+ + L-allysine + L-glutamate + NADPH → H2O + L-saccharopine + NADP(+) in the cytoplasm. saccharopine dehydrogenase (NADP, L-glutamate forming) (EC 1.5.1.10), encoded by LYS9.
- H2O + L-saccharopine + NAD + 1.4775e-05 prot_Q6CP29 → 2-oxoglutarate + H+ + L-lysine + NADH in the cytoplasm. saccharopine dehydrogenase (NAD, L-lysine forming) (No1), encoded by LYS1.
- acetaldehyde + H2O + NADP(+) → acetate + 2 H+ + NADPH in the cytoplasm. aldehyde dehydrogenase (acetaldehyde, NADP) (EC 1.2.1.4), encoded by ALD6.
- H2O + indol-3-ylacetaldehyde + NADP(+) → 2 H+ + indole-3-acetate + NADPH in the cytoplasm. aldehyde dehydrogenase (indole-3-acetaldehyde, NADP) (EC 1.2.1.4), encoded by ALD6.
- H2O + NADP(+) + succinic semialdehyde + 1.2291e-05 prot_Q6CMV1 → 2 H+ + NADPH + succinate in the cytoplasm. succinate-semialdehyde dehydrogenase (NADP) (No1), encoded by UGA2.
- 2 acetyl-CoA → acetoacetyl-CoA + CoA in the cytoplasm. acetyl-CoA C-acetyltransferase (EC 2.3.1.9), encoded by ERG10.
- acetoacetyl-CoA + CoA → 2 acetyl-CoA in the cytoplasm. acetyl-CoA C-acetyltransferase (reversible) (EC 2.3.1.9), encoded by ERG10.
- 2 acetyl-CoA → acetoacetyl-CoA + CoA in the mitochondrion. acetyl-CoA C-acetyltransferase (EC 2.3.1.9), encoded by ERG10.
- acetoacetyl-CoA + CoA → 2 acetyl-CoA in the mitochondrion. acetyl-CoA C-acetyltransferase (reversible) (EC 2.3.1.9), encoded by ERG10.
- dihydrolipoamide + NAD → pmet_r_0505 in the mitochondrion. glycine-cleavage complex (lipoamide) (arm), encoded by (GCV3 and GCV1 and LPD1 and GCV2) or (KGD2 and LPD1 and KGD1).
- 3.0899e-07 prot_Q6CR09 [cytoplasm] + 3.0899e-07 prot_Q6CR80 [cytoplasm] + 3.0899e-07 prot_Q6CW56 [cytoplasm] + 3.0899e-07 prot_Q6CY31 [cytoplasm] + pmet_r_0505 [mitochondrion] → H+ [mitochondrion] + lipoamide [mitochondrion] + NADH [mitochondrion]. glycine-cleavage complex (lipoamide) (No1), encoded by GCV3 and GCV1 and LPD1 and GCV2.
- 2-oxoglutarate [mitochondrion] + H+ [mitochondrion] + lipoamide [mitochondrion] + 4.2801e-07 prot_Q6CR80 [cytoplasm] + 4.2801e-07 prot_Q6CLA7 [cytoplasm] + 4.2801e-07 prot_Q6CQK0 [cytoplasm] → CO2 [mitochondrion] + S(8)-succinyldihydrolipoamide [mitochondrion]. oxoglutarate dehydrogenase (lipoamide) (No1), encoded by KGD2 and LPD1 and KGD1.
- CoA [mitochondrion] + S(8)-succinyldihydrolipoamide [mitochondrion] + 3.0899e-07 prot_Q6CR80 [cytoplasm] + 3.0899e-07 prot_Q6CLA7 [cytoplasm] + 3.0899e-07 prot_Q6CQK0 [cytoplasm] → dihydrolipoamide [mitochondrion] + succinyl-CoA [mitochondrion]. oxoglutarate dehydrogenase (dihydrolipoamide S-succinyltransferase) (No1), encoded by KGD2 and LPD1 and KGD1.
- 3.0899e-07 prot_Q6CR80 [cytoplasm] + pmet_r_0505 [mitochondrion] + 3.0899e-07 prot_Q6CLA7 [cytoplasm] + 3.0899e-07 prot_Q6CQK0 [cytoplasm] → H+ [mitochondrion] + lipoamide [mitochondrion] + NADH [mitochondrion]. glycine-cleavage complex (lipoamide) (No2), encoded by KGD2 and LPD1 and KGD1.

Genes: ERG10, ALD6, ALD4, ALD5, LYS9, GCV3, GCV1, LPD1, GCV2, KGD2, KGD1, LYS1, UGA2

Subsystem: Lysine degradation